Organism: Deferribacter desulfuricans SSM1. Proteins placed by automatic annotation (unreviewed entries).

Sub-pathway: UMP from uracil
Step 1 of 1: uracil phosphoribosyltransferase (EC 2.4.2.9). Genes: upp (DEFDS_1106, D3PDA2)
  UMP + diphosphate = 5-phospho-alpha-D-ribose 1-diphosphate + uracil [RHEA:13017]

Pathway: UMP biosynthesis via salvage pathway (pyrimidine metabolism) in Deferribacter desulfuricans SSM1.
